1,6-anhydro-N-acetylmuramate degradation in Providencia stuartii

Class: Amino-sugar metabolism. Proteins placed by automatic annotation (unreviewed entries).

Member: anhydro-N-acetylmuramic acid kinase (EC 2.7.1.170). Genes: anmK (A3Q29_09900, A0A1S1HKT1)
  1,6-anhydro-N-acetyl-beta-muramate + ATP + H2O = N-acetyl-D-muramate 6-phosphate + ADP + H(+) [RHEA:24952]
Member: N-acetylmuramic acid 6-phosphate etherase (EC 4.2.1.126). Genes: murQ (A3Q29_08000, A0A1S1HKP0), murQ (A3Q29_01360, A0A1S1HXI5)
  N-acetyl-D-muramate 6-phosphate + H2O = N-acetyl-D-glucosamine 6-phosphate + (R)-lactate [RHEA:26410]
